L-glutamate biosynthesis IV

Organism: Kalanchoe laxiflora
Source: KlaxifloraCyc enzyme list, placed on PMN pathways by enzyme name (computationally predicted pathway/genome database)

Identifier: GLUGLNSYN-PWY
Synonyms: L-glutamate biosynthesis from L-glutamine
Pathway class: L-glutamate Biosynthesis
Part of: ammonia assimilation cycle I
Linked pathways: L-glutamine -> L-glutamine biosynthesis I
Evidence in the reference record: author statement, computational

Summary (from the reference record of this pathway):
Glutamate synthase (glutamine-oxoglutarate aminotransferase, GOGAT) is an important enzyme involved in ammonia (nitrogen) assimilation. Arabidopsis, like many other plants, has both NADH-dependent and Ferredoxin-dependent GOGAT (Fd-GOGAT). The ferredoxin-dependent GOGAT is the predominant form found in Arabidopsis (glutamate biosynthesis V).

Reactions in order:
1. L-glutamine + 2-oxoglutarate + NADH + H+ => 2 L-glutamate + NAD+ (EC 1.4.1.14; GLUTAMATE-SYNTHASE-NADH-RXN)
   enzyme: glutamate synthase, encoded by Kalax.0027s0017, Kalax.0500s0005

Genes (2): Kalax.0027s0017, Kalax.0500s0005
